One subsystem of Path2Models BMID000000141818, a genome-scale metabolic model of Acinetobacter sp. (strain JCM 1667 / KCTC 23045 / DR1): 22 reactions and 13 genes.
The model assigns no subsystems; reactions are grouped by the KEGG pathway of their KEGG reaction, so a group may be only a fragment of its pathway. Arrows are two-way because the pipeline did not curate directions.

reaction | equation | compartment | EC | gene rule | PMID
S-adenosyl-L-methionine:3-(all-trans-octaprenyl)benzene-1,2-diol 2-O-methyltransferase | H(+) + 2-methoxy-6-(all-trans-octaprenyl)phenol + S-adenosyl-L-homocysteine <-> S-adenosyl-L-methionine + 3-(all-trans-octaprenyl)benzene-1,2-diol | intracellular | 2.1.1.222, 2.1.1.64 | ubiG [AOLE_19225] | -
R04987 | 3-(all-trans-octaprenyl)benzene-1,2-diol + H2O + NADP(+) <-> H(+) + 2-octaprenylphenol + dioxygen + NADPH | intracellular | 1.14.13.- | AOLE_RS17705 [AOLE_17680] | -
2-polyprenylphenol,NADPH:oxygen oxidoreductase (6-hydroxylating) | H2O + NADP(+) + 2-Polyprenyl-6-hydroxyphenol <-> H(+) + dioxygen + 2-Polyprenylphenol + NADPH | intracellular | - | AOLE_RS17705 [AOLE_17680] | -
4-Hydroxyphenylpyruvate:oxygen oxidoreductase (hydroxylating,decarboxylating) | CO(2) + homogentisate <-> 3-(4-hydroxyphenyl)pyruvate + dioxygen | intracellular | 1.13.11.27 | hppD [AOLE_00300] | -
L-tyrosine:2-oxoglutarate aminotransferase | 2-oxoglutarate + L-tyrosine zwitterion <-> 3-(4-hydroxyphenyl)pyruvate + L-glutamate | intracellular | 2.6.1.1, 2.6.1.5, 2.6.1.57, 2.6.1.9 | AOLE_RS04740 [AOLE_04615] or hisC [AOLE_16310] or AOLE_RS19070 [AOLE_19015] | -
R08775 | H2O + NADP(+) + 2-Polyprenyl-3-methyl-5-hydroxy-6-methoxy-1,4-benzoquinone <-> H(+) + dioxygen + NADPH + 2-Polyprenyl-3-methyl-6-methoxy-1,4-benzoquinone | intracellular | 1.14.13.- | coq7 [AOLE_06480] | -
R08774 | S-adenosyl-L-homocysteine + 2-Polyprenyl-3-methyl-6-methoxy-1,4-benzoquinone <-> S-adenosyl-L-methionine + 2-Polyprenyl-6-methoxy-1,4-benzoquinone | intracellular | 2.1.1.201 | ubiE [AOLE_17670] | -
R08773 | H2O + 2-Polyprenyl-6-methoxy-1,4-benzoquinone <-> dioxygen + 2-Polyprenyl-6-methoxyphenol | intracellular | 1.14.13.- | ubiH [AOLE_14140] | -
S-adenosyl-L-methionine:3-polyprenylcatechol 1-O-methyltransferase | H(+) + S-adenosyl-L-homocysteine + 2-Polyprenyl-6-methoxyphenol <-> S-adenosyl-L-methionine + 2-Polyprenyl-6-hydroxyphenol | intracellular | 2.1.1.222 | ubiG [AOLE_19225] | -
R08781 | S-adenosyl-L-homocysteine + Ubiquinone <-> S-adenosyl-L-methionine + 2-Polyprenyl-3-methyl-5-hydroxy-6-methoxy-1,4-benzoquinone | intracellular | 2.1.1.114, 2.1.1.64 | ubiG [AOLE_19225] | -
R05614 | H(+) + S-adenosyl-L-homocysteine + Ubiquinone-8 <-> S-adenosyl-L-methionine + 5-hydroxy-6-methoxy-3-methyl-2-octaprenyl-1,4-benzoquinone | intracellular | 2.1.1.64 | ubiG [AOLE_19225] | -
R06859 | H(+) + Phylloquinone + S-adenosyl-L-homocysteine <-> S-adenosyl-L-methionine + demethylphylloquinone | intracellular | 2.1.1.163 | ubiE [AOLE_17670] | -
S-adenosyl-L-methione:demethylmenaquinone methyltransferase | H(+) + S-adenosyl-L-homocysteine + Menaquinone <-> S-adenosyl-L-methionine + 2-Demethylmenaquinone | intracellular | 2.1.1.163 | ubiE [AOLE_17670] | -
methyltransferase | H(+) + S-adenosyl-L-homocysteine + 2-Octaprenyl-3-methyl-6-methoxy-1,4-benzoquinone <-> S-adenosyl-L-methionine + 6-methoxy-2-octaprenyl-1,4-benzoquinone | intracellular | 2.1.1.163, 2.1.1.201 | ubiE [AOLE_17670] | -
R04989 | 2-methoxy-6-(all-trans-octaprenyl)phenol + dioxygen + NADPH <-> 6-methoxy-2-octaprenyl-1,4-benzoquinone + H2O + NADP(+) | intracellular | 1.14.13.- | ubiH [AOLE_14140] | -
R04984 | H(+) + H2O + NADP(+) + 2-Hexaprenyl-3-methyl-5-hydroxy-6-methoxy-1,4-benzoquinone <-> H(+) + dioxygen + NADPH + 2-Hexaprenyl-3-methyl-6-methoxy-1,4-benzoquinone | intracellular | 1.14.13.- | coq7 [AOLE_06480] | -
NADH:menaquinone oxidoreductase | H(+) + NADH(2-) + Menaquinone <-> NAD(+) + Menaquinol | intracellular | 1.6.5.2 | AOLE_RS03465 [AOLE_03345] | -
NADH:phylloquinone oxidoreductase | H(+) + NADH(2-) + Phylloquinone <-> phyllohydroquinone + NAD(+) | intracellular | 1.6.5.2 | AOLE_RS03465 [AOLE_03345] | -
chorismate pyruvate-lyase (4-hydroxybenzoate-forming) | 4-hydroxybenzoate + pyruvate <-> chorismate(2-) | intracellular | 4.1.3.40 | AOLE_RS05390 [AOLE_05280] | -
chorismate hydroxymutase | chorismate(2-) <-> isochorismate(2-) | intracellular | 5.4.4.2, 5.4.99.6 | AOLE_RS09950 [AOLE_09900] | -
Polyisopentenylpyrolinate:4-hydroxybenzoate nonaprenyltransferase | H(+) + diphosphate(3-) + 4-Hydroxy-3-polyprenylbenzoate <-> 4-hydroxybenzoate + all-trans-Polyprenyl diphosphate | intracellular | 2.5.1.-, 2.5.1.39 | ubiA [AOLE_05285] | -
all-trans-octaprenyl-diphosphate:4-hydroxybenzoate 3-octaprenyltransferase | 4-hydroxybenzoate + all-trans-Octaprenyl diphosphate <-> diphosphate(3-) + 4-hydroxy-3-octaprenylbenzoate | intracellular | 2.5.1.-, 2.5.1.39 | ubiA [AOLE_05285] | -

Genes: ubiG, AOLE_RS17705, AOLE_RS05390, AOLE_RS09950, hppD, ubiA, ubiE, coq7, ubiH, AOLE_RS03465, AOLE_RS04740, hisC, AOLE_RS19070

Subsystem: Ubiquinone and other terpenoid-quinone biosynthesis